(R)-pantothenate biosynthesis in Sphingobium chlorophenolicum L-1

Class: Cofactor biosynthesis. Proteins placed by automatic annotation (unreviewed entries).

Sub-pathway: (R)-pantoate from 3-methyl-2-oxobutanoate
Step 1 of 2: 3-methyl-2-oxobutanoate hydroxymethyltransferase (EC 2.1.2.11). Genes: panB (Sphch_0058, F6ETC4)
  (6R)-5,10-methylene-5,6,7,8-tetrahydrofolate + 3-methyl-2-oxobutanoate + H2O = 2-dehydropantoate + (6S)-5,6,7,8-tetrahydrofolate [RHEA:11824]
Step 2 of 2: 2-dehydropantoate 2-reductase (EC 1.1.1.169). Genes: Sphch_0685 (F6EYY8)
  (R)-pantoate + NADP(+) = 2-dehydropantoate + NADPH + H(+) [RHEA:16233]

Sub-pathway: (R)-pantothenate from (R)-pantoate and beta-alanine
Step 1 of 1: pantoate--beta-alanine ligase (AMP-forming) (EC 6.3.2.1). Genes: panC (Sphch_2221, F6EWU4)
  (R)-pantoate + beta-alanine + ATP = (R)-pantothenate + AMP + diphosphate + H(+) [RHEA:10912]
